L-tryptophan biosynthesis in Caulobacter vibrioides CB15

Class: Amino-acid biosynthesis. Proteins placed by automatic annotation (unreviewed entries).

Sub-pathway: L-tryptophan from chorismate
Step 1 of 5: anthranilate synthase (EC 4.1.3.27). Genes: trpE (CC_1895, Q9A731)
  chorismate + L-glutamine = anthranilate + pyruvate + L-glutamate + H(+) [RHEA:21732]
